Organism: Alteromonas aestuariivivens. Proteins placed by automatic annotation (unreviewed entries).

Sub-pathway: glycine from L-threonine
Step 1 of 2: L-threonine 3-dehydrogenase (EC 1.1.1.103). Genes: tdh (DXV75_16500, A0A3D8M359)
  L-threonine + NAD(+) = (2S)-2-amino-3-oxobutanoate + NADH + H(+) [RHEA:13161]
Step 2 of 2: glycine C-acetyltransferase (EC 2.3.1.29). Genes: kbl (DXV75_16495, A0A3D8M2M6)
  glycine + acetyl-CoA = (2S)-2-amino-3-oxobutanoate + CoA [RHEA:20736]

Pathway: L-threonine degradation via oxydo-reductase pathway (amino-acid degradation) in Alteromonas aestuariivivens.
